Organism: Aegilops tauschii
Source: MapMan bin assignment (PLAZA 5.0)

Genes assigned to this bin (3):
- AET1Gv21032000
- AET1Gv21032600
- AET7Gv21174900

MapMan bin: Protein biosynthesis > translation initiation > eIF2A-eIF5B initiator tRNA carrier complex > Met-tRNA positioning component eIF5B
Identifier: 17.4.3.2
Parent bin: Protein biosynthesis > translation initiation > eIF2A-eIF5B initiator tRNA carrier complex
